A KEGG organism pathway
Organism: Anoxybacillus flavithermus (Prokaryotes > Bacteria > Bacilli > Anoxybacillus)
Projected from a reference pathway through KEGG orthologs, so not all of it need apply to this organism.

Reaction sequence 1:
1) 5-Phospho-alpha-D-ribose 1-diphosphate + L-Glutamine => 5-Phosphoribosylamine. 5-Phosphoribosylamine + Diphosphate + L-Glutamate <=> L-Glutamine + 5-Phospho-alpha-D-ribose 1-diphosphate + H2O (R01072, EC 2.4.2.14). Catalysed by amidophosphoribosyltransferase: purF (Aflv_0235).
2) 5-Phosphoribosylamine => 5'-Phosphoribosylglycinamide. ATP + 5-Phosphoribosylamine + Glycine <=> ADP + Orthophosphate + 5'-Phosphoribosylglycinamide (R04144, EC 6.3.4.13). Catalysed by phosphoribosylamine---glycine ligase: purD (Aflv_0239).
3) 5'-Phosphoribosylglycinamide => 5'-Phosphoribosyl-N-formylglycinamide. 10-Formyltetrahydrofolate + 5'-Phosphoribosylglycinamide <=> Tetrahydrofolate + 5'-Phosphoribosyl-N-formylglycinamide (R04325, EC 2.1.2.2). Catalysed by phosphoribosylglycinamide formyltransferase 1: purN (Aflv_0237).
4) 5'-Phosphoribosyl-N-formylglycinamide => 2-(Formamido)-N1-(5'-phosphoribosyl)acetamidine. ATP + 5'-Phosphoribosyl-N-formylglycinamide + L-Glutamine + H2O <=> ADP + Orthophosphate + 2-(Formamido)-N1-(5'-phosphoribosyl)acetamidine + L-Glutamate (R04463, EC 6.3.5.3). Catalysed by phosphoribosylformylglycinamidine synthase subunit PurS: purS (Aflv_0232); phosphoribosylformylglycinamidine synthase subunit PurQ / glutaminase: purQ (Aflv_0233); phosphoribosylformylglycinamidine synthase subunit PurL: purL (Aflv_0234).
5) 2-(Formamido)-N1-(5'-phosphoribosyl)acetamidine => Aminoimidazole ribotide. ATP + 2-(Formamido)-N1-(5'-phosphoribosyl)acetamidine <=> ADP + Orthophosphate + Aminoimidazole ribotide (R04208, EC 6.3.3.1). Catalysed by phosphoribosylformylglycinamidine cyclo-ligase: purM (Aflv_0236).
6) Aminoimidazole ribotide => 5-Carboxyamino-1-(5-phospho-D-ribosyl)imidazole. ATP + Aminoimidazole ribotide + HCO3- <=> ADP + Orthophosphate + 5-Carboxyamino-1-(5-phospho-D-ribosyl)imidazole (R07404, EC 6.3.4.18). Catalysed by 5-(carboxyamino)imidazole ribonucleotide synthase: purK (Aflv_0229).
7) 5-Carboxyamino-1-(5-phospho-D-ribosyl)imidazole <=> 1-(5-Phospho-D-ribosyl)-5-amino-4-imidazolecarboxylate (R07405, EC 5.4.99.18). Catalysed by 5-(carboxyamino)imidazole ribonucleotide mutase: purE (Aflv_0228).
8) 1-(5-Phospho-D-ribosyl)-5-amino-4-imidazolecarboxylate <=> 1-(5'-Phosphoribosyl)-5-amino-4-(N-succinocarboxamide)-imidazole. ATP + 1-(5-Phospho-D-ribosyl)-5-amino-4-imidazolecarboxylate + L-Aspartate <=> ADP + Orthophosphate + 1-(5'-Phosphoribosyl)-5-amino-4-(N-succinocarboxamide)-imidazole (R04591, EC 6.3.2.6). Catalysed by phosphoribosylaminoimidazole-succinocarboxamide synthase: purC (Aflv_0231).
9) 1-(5'-Phosphoribosyl)-5-amino-4-(N-succinocarboxamide)-imidazole <=> 1-(5'-Phosphoribosyl)-5-amino-4-imidazolecarboxamide. 1-(5'-Phosphoribosyl)-5-amino-4-(N-succinocarboxamide)-imidazole <=> Fumarate + 1-(5'-Phosphoribosyl)-5-amino-4-imidazolecarboxamide (R04559, EC 4.3.2.2). Catalysed by adenylosuccinate lyase: purB (Aflv_0230).
10) 1-(5'-Phosphoribosyl)-5-amino-4-imidazolecarboxamide => 1-(5'-Phosphoribosyl)-5-formamido-4-imidazolecarboxamide. 10-Formyltetrahydrofolate + 1-(5'-Phosphoribosyl)-5-amino-4-imidazolecarboxamide <=> Tetrahydrofolate + 1-(5'-Phosphoribosyl)-5-formamido-4-imidazolecarboxamide (R04560, EC 2.1.2.3). Catalysed by phosphoribosylaminoimidazolecarboxamide formyltransferase / IMP cyclohydrolase: purH (Aflv_0238).
11) 1-(5'-Phosphoribosyl)-5-formamido-4-imidazolecarboxamide <=> IMP. IMP + H2O <=> 1-(5'-Phosphoribosyl)-5-formamido-4-imidazolecarboxamide (R01127, EC 3.5.4.10). Catalysed by phosphoribosylaminoimidazolecarboxamide formyltransferase / IMP cyclohydrolase: purH.

Reaction sequence 2:
1) IMP => Xanthosine 5'-phosphate. IMP + NAD+ + H2O <=> Xanthosine 5'-phosphate + NADH + H+ (R01130, EC 1.1.1.205). Catalysed by IMP dehydrogenase: guaB (Aflv_0009).
2) Xanthosine 5'-phosphate => GMP. ATP + Xanthosine 5'-phosphate + Ammonia <=> AMP + Diphosphate + GMP (R01230, EC 6.3.5.2). Catalysed by GMP synthase (glutamine-hydrolysing): guaA (Aflv_0225). Alternatively: ATP + Xanthosine 5'-phosphate + L-Glutamine + H2O <=> AMP + Diphosphate + GMP + L-Glutamate (R01231, EC 6.3.5.2). Catalysed by GMP synthase (glutamine-hydrolysing): guaA.
3) GMP <=> GDP. ATP + GMP <=> ADP + GDP (R00332, EC 2.7.4.8). Catalysed by guanylate kinase: Aflv_1795.
4) GDP <=> GTP. ATP + GDP <=> ADP + GTP (R00330, EC 2.7.4.6). Catalysed by nucleoside-diphosphate kinase: ndk (Aflv_1096).

Reaction sequence 3:
1) IMP => N6-(1,2-Dicarboxyethyl)-AMP. GTP + IMP + L-Aspartate <=> GDP + Orthophosphate + N6-(1,2-Dicarboxyethyl)-AMP (R01135, EC 6.3.4.4). Catalysed by adenylosuccinate synthase: purA (Aflv_2841).
2) N6-(1,2-Dicarboxyethyl)-AMP => AMP. N6-(1,2-Dicarboxyethyl)-AMP <=> Fumarate + AMP (R01083, EC 4.3.2.2). Catalysed by adenylosuccinate lyase: purB.
3) AMP <=> ADP. ATP + AMP <=> 2 ADP (R00127, EC 2.7.4.3). Catalysed by adenylate kinase: adk (Aflv_0126).
4) ADP <=> ATP. ATP + NDP <=> ADP + Nucleoside triphosphate (R00331, EC 2.7.4.6). Catalysed by nucleoside-diphosphate kinase: ndk.

Reaction sequence 4:
1) ADP => dADP. dADP + Thioredoxin disulfide + H2O <=> Thioredoxin + ADP (R02017, EC 1.17.4.1). Catalysed by ribonucleoside-diphosphate reductase alpha chain: nrdE (Aflv_0393); ribonucleoside-diphosphate reductase beta chain: nrdF (Aflv_0390).
2) dADP <=> dATP. ATP + dADP <=> ADP + dATP (R01137, EC 2.7.4.6). Catalysed by nucleoside-diphosphate kinase: ndk.
3) New starting compound: GDP => dGDP. dGDP + Thioredoxin disulfide + H2O <=> GDP + Thioredoxin (R02019, EC 1.17.4.1). Catalysed by ribonucleoside-diphosphate reductase alpha chain: nrdE; ribonucleoside-diphosphate reductase beta chain: nrdF.
4) dGDP <=> dGTP. ATP + dGDP <=> ADP + dGTP (R01857, EC 2.7.4.6). Catalysed by nucleoside-diphosphate kinase: ndk.
5) New starting compound: CDP => dCDP. dCDP + Thioredoxin disulfide + H2O <=> Thioredoxin + CDP (R02024, EC 1.17.4.1). Catalysed by ribonucleoside-diphosphate reductase alpha chain: nrdE; ribonucleoside-diphosphate reductase beta chain: nrdF.
6) dCDP => dCTP. ATP + dCDP <=> ADP + dCTP (R02326, EC 2.7.4.6). Catalysed by nucleoside-diphosphate kinase: ndk.
7) New starting compound: UDP => dUDP. dUDP + Thioredoxin disulfide + H2O <=> Thioredoxin + UDP (R02018, EC 1.17.4.1). Catalysed by ribonucleoside-diphosphate reductase alpha chain: nrdE; ribonucleoside-diphosphate reductase beta chain: nrdF.
8) dUDP => dUTP. ATP + dUDP <=> ADP + dUTP (R02331, EC 2.7.4.6). Catalysed by nucleoside-diphosphate kinase: ndk.

Reaction sequence 5 (genes listed for only part of it):
1) AMP => IMP. Reaction R00181. No gene is listed for this step.
2) IMP => Inosine. IMP + H2O <=> Inosine + Orthophosphate (R01126, EC 3.1.3.5). Catalysed by 5'-nucleotidase / UDP-sugar diphosphatase: Aflv_2607.
3) From the substrate of step 1: AMP => Adenosine. AMP + H2O <=> Adenosine + Orthophosphate (R00183, EC 3.1.3.5). Catalysed by 5'-nucleotidase / UDP-sugar diphosphatase: Aflv_2607.
4) Adenosine => Inosine. Adenosine + H2O <=> Inosine + Ammonia (R01560, EC 3.5.4.4). Catalysed by purine-nucleoside/S-methyl-5'-thioadenosine phosphorylase / adenosine deaminase: Aflv_1818.
5) Inosine <=> Hypoxanthine. Inosine + Orthophosphate <=> Hypoxanthine + alpha-D-Ribose 1-phosphate (R01863, EC 2.4.2.1). Catalysed by purine-nucleoside phosphorylase: punA (Aflv_0999); purine-nucleoside phosphorylase: deoD (Aflv_1382); purine-nucleoside/S-methyl-5'-thioadenosine phosphorylase / adenosine deaminase: Aflv_1818.
6) Hypoxanthine => Xanthine. Reaction R01768 or R01769. No gene is listed for this step.
7) Xanthine => Urate. Reaction R02103 or R02107. No gene is listed for this step.

Reaction sequence 6 (genes listed for only part of it):
1) GMP => Guanosine. GMP + H2O <=> Guanosine + Orthophosphate (R01227, EC 3.1.3.5). Catalysed by 5'-nucleotidase / UDP-sugar diphosphatase: Aflv_2607.
2) Guanosine <=> Guanine. Guanosine + Orthophosphate <=> Guanine + alpha-D-Ribose 1-phosphate (R02147, EC 2.4.2.1). Catalysed by purine-nucleoside phosphorylase: punA; purine-nucleoside phosphorylase: deoD; purine-nucleoside/S-methyl-5'-thioadenosine phosphorylase / adenosine deaminase: Aflv_1818.
3) Guanine => Xanthine. Reaction R01676. No gene is listed for this step.
4) Xanthine => Urate. Reaction R02103 or R02107. No gene is listed for this step.

Further reactions:
D-Ribose 5-phosphate => 5-Phospho-alpha-D-ribose 1-diphosphate. ATP + D-Ribose 5-phosphate <=> AMP + 5-Phospho-alpha-D-ribose 1-diphosphate (R01049, EC 2.7.6.1). Catalysed by ribose-phosphate pyrophosphokinase: prs (Aflv_0044).
1-(5'-Phosphoribosyl)-5-amino-4-imidazolecarboxamide <=> 5-Amino-4-imidazolecarboxyamide. 1-(5'-Phosphoribosyl)-5-amino-4-imidazolecarboxamide + Diphosphate <=> 5-Amino-4-imidazolecarboxyamide + 5-Phospho-alpha-D-ribose 1-diphosphate (R04378, EC 2.4.2.7). Catalysed by adenine phosphoribosyltransferase: apt (Aflv_0725).
Adenine => Hypoxanthine. Adenine + H2O <=> Hypoxanthine + Ammonia (R01244, EC 3.5.4.2). Catalysed by adenine deaminase: Aflv_0242, adeC (Aflv_0257).
Hypoxanthine => IMP. IMP + Diphosphate <=> Hypoxanthine + 5-Phospho-alpha-D-ribose 1-diphosphate (R01132, EC 2.4.2.8). Catalysed by hypoxanthine phosphoribosyltransferase: hprT (Aflv_0061).
Adenine <=> Deoxyadenosine. Deoxyadenosine + Orthophosphate <=> Adenine + 2-Deoxy-D-ribose 1-phosphate (R02557, EC 2.4.2.1). Catalysed by purine-nucleoside phosphorylase: punA; purine-nucleoside phosphorylase: deoD.
Deoxyadenosine => dAMP. ATP + Deoxyadenosine <=> ADP + dAMP (R02089, EC 2.7.1.76). Catalysed by deoxyadenosine/deoxycytidine kinase: dck (Aflv_0014).
dAMP <=> dADP. ATP + dAMP <=> ADP + dADP (R01547, EC 2.7.4.3). Catalysed by adenylate kinase: adk.
dAMP <=> Deoxyadenosine. dAMP + H2O <=> Deoxyadenosine + Orthophosphate (R02088, EC 3.1.3.5). Catalysed by 5'-nucleotidase / UDP-sugar diphosphatase: Aflv_2607.
Deoxyinosine <=> Hypoxanthine. Deoxyinosine + Orthophosphate <=> Hypoxanthine + 2-Deoxy-D-ribose 1-phosphate (R02748, EC 2.4.2.1). Catalysed by purine-nucleoside phosphorylase: punA; purine-nucleoside phosphorylase: deoD.
AMP <=> Adenine. AMP + Diphosphate <=> Adenine + 5-Phospho-alpha-D-ribose 1-diphosphate (R00190, EC 2.4.2.7). Catalysed by adenine phosphoribosyltransferase: apt.
Adenosine <=> Adenine. Adenosine + Orthophosphate <=> Adenine + alpha-D-Ribose 1-phosphate (R01561, EC 2.4.2.1). Catalysed by purine-nucleoside phosphorylase: punA; purine-nucleoside phosphorylase: deoD; purine-nucleoside/S-methyl-5'-thioadenosine phosphorylase / adenosine deaminase: Aflv_1818.
Xanthine => Xanthosine 5'-phosphate. Xanthosine 5'-phosphate + Diphosphate <=> Xanthine + 5-Phospho-alpha-D-ribose 1-diphosphate (R02142, EC 2.4.2.8). Catalysed by hypoxanthine phosphoribosyltransferase: hprT.
Xanthosine 5'-phosphate => Xanthosine. Xanthosine 5'-phosphate + H2O <=> Xanthosine + Orthophosphate (R02719, EC 3.1.3.5). Catalysed by 5'-nucleotidase / UDP-sugar diphosphatase: Aflv_2607.
Xanthosine <=> Xanthine. Xanthosine + Orthophosphate <=> Xanthine + alpha-D-Ribose 1-phosphate (R02297, EC 2.4.2.1). Catalysed by purine-nucleoside phosphorylase: punA; purine-nucleoside phosphorylase: deoD.
P1,P4-Bis(5'-adenosyl)tetraphosphate => ADP. P1,P4-Bis(5'-adenosyl)tetraphosphate + H2O <=> 2 ADP (R00125, EC 3.6.1.41). Catalysed by bis(5'-nucleosyl)-tetraphosphatase (symmetrical): Aflv_0816.
Guanine => GMP. GMP + Diphosphate <=> Guanine + 5-Phospho-alpha-D-ribose 1-diphosphate (R01229, EC 2.4.2.8). Catalysed by hypoxanthine phosphoribosyltransferase: hprT.
dGTP => dGMP. dGTP + H2O <=> dGMP + Diphosphate (R01855, EC 3.6.1.-). Catalysed by XTP/dITP diphosphohydrolase: Aflv_0588.
dGMP <=> Deoxyguanosine. dGMP + H2O <=> Deoxyguanosine + Orthophosphate (R01968, EC 3.1.3.5). Catalysed by 5'-nucleotidase / UDP-sugar diphosphatase: Aflv_2607.
Deoxyguanosine <=> dGMP. ATP + Deoxyguanosine <=> ADP + dGMP (R01967, EC 2.7.1.113). Catalysed by deoxyguanosine kinase: dgk (Aflv_0015).
dGMP <=> dGDP. ATP + dGMP <=> ADP + dGDP (R02090, EC 2.7.4.8). Catalysed by guanylate kinase: Aflv_1795.
N6-Succino-2-amino-2'-deoxyadenylate => dZMP. N6-Succino-2-amino-2'-deoxyadenylate <=> dZMP + Fumarate (R12851, EC 4.3.2.2). Catalysed by adenylosuccinate lyase: purB.
dZMP => dZDP. dZMP + ATP <=> dZDP + ADP (R12852, EC 2.7.4.8). Catalysed by guanylate kinase: Aflv_1795.
dZDP => dZTP. dZDP + ATP <=> dZTP + ADP (R12853, EC 2.7.4.6). Catalysed by nucleoside-diphosphate kinase: ndk.
Deoxyguanosine <=> Guanine. Deoxyguanosine + Orthophosphate <=> Guanine + 2-Deoxy-D-ribose 1-phosphate (R01969, EC 2.4.2.1). Catalysed by purine-nucleoside phosphorylase: punA; purine-nucleoside phosphorylase: deoD.
GTP => Guanosine 3'-diphosphate 5'-triphosphate. ATP + GTP <=> AMP + Guanosine 3'-diphosphate 5'-triphosphate (R00429, EC 2.7.6.5). Catalysed by GTP diphosphokinase / guanosine-3',5'-bis(diphosphate) 3'-diphosphatase: relA (Aflv_0726); GTP pyrophosphokinase: Aflv_2115.
Guanosine 3'-diphosphate 5'-triphosphate <=> Guanosine 3',5'-bis(diphosphate). Guanosine 3'-diphosphate 5'-triphosphate + H2O <=> Guanosine 3',5'-bis(diphosphate) + Orthophosphate (R03409, EC 3.6.1.11, 3.6.1.40). Catalysed by exopolyphosphatase / guanosine-5'-triphosphate,3'-diphosphate pyrophosphatase: Aflv_1914.
Guanosine 3',5'-bis(diphosphate) <=> GDP. Guanosine 3',5'-bis(diphosphate) + H2O <=> GDP + Diphosphate (R00336, EC 3.1.7.2). Catalysed by GTP diphosphokinase / guanosine-3',5'-bis(diphosphate) 3'-diphosphatase: relA.
ITP => IDP. ITP + H2O <=> IDP + Orthophosphate (R00719, EC 3.6.1.73). Catalysed by inosine/xanthosine triphosphatase: Aflv_0445.
IDP <=> ITP. ATP + IDP <=> ADP + ITP (R00722, EC 2.7.4.6). Catalysed by nucleoside-diphosphate kinase: ndk.
ITP => IMP. ITP + H2O <=> IMP + Diphosphate (R00720, EC 3.6.1.66). Catalysed by XTP/dITP diphosphohydrolase: Aflv_0588.
ADP-ribose => D-Ribose 5-phosphate. ADP-ribose + H2O <=> AMP + D-Ribose 5-phosphate (R01054, EC 3.6.1.13, 3.6.1.-). Catalysed by ADP-ribose diphosphatase: nudF (Aflv_0991).
alpha-D-Ribose 1-phosphate <=> D-Ribose 5-phosphate (R01057, EC 5.4.2.2, 5.4.2.7). Catalysed by phosphoglucomutase: Aflv_2333; phosphopentomutase: drm (Aflv_0998).
XTP => Xanthosine 5'-phosphate. XTP + H2O <=> Xanthosine 5'-phosphate + Diphosphate (R02720, EC 3.6.1.66). Catalysed by XTP/dITP diphosphohydrolase: Aflv_0588.
dIDP <=> dITP. ATP + dIDP <=> ADP + dITP (R03530, EC 2.7.4.6). Catalysed by nucleoside-diphosphate kinase: ndk.
dITP => 2'-Deoxyinosine 5'-phosphate. dITP + H2O <=> 2'-Deoxyinosine 5'-phosphate + Diphosphate (R03531, EC 3.6.1.66). Catalysed by XTP/dITP diphosphohydrolase: Aflv_0588.
2',3'-Cyclic AMP => 3'-AMP. 2',3'-Cyclic AMP + H2O <=> 3'-AMP (R03537, EC 3.1.4.16). Catalysed by 2',3'-cyclic-nucleotide 2'-phosphodiesterase: Aflv_1528.
2',3'-Cyclic GMP => Guanosine 3'-phosphate. 2',3'-Cyclic GMP + H2O <=> Guanosine 3'-phosphate (R05135, EC 3.1.4.16). Catalysed by 2',3'-cyclic-nucleotide 2'-phosphodiesterase: Aflv_1528.
Sulfate => Adenylyl sulfate. ATP + Sulfate <=> Diphosphate + Adenylyl sulfate (R00529, EC 2.7.7.4). Catalysed by sulfate adenylyltransferase: Aflv_0314.
Adenylyl sulfate => 3'-Phosphoadenylyl sulfate. ATP + Adenylyl sulfate <=> ADP + 3'-Phosphoadenylyl sulfate (R00509, EC 2.7.1.25). Catalysed by adenylylsulfate kinase: Aflv_0313.

Name of this pathway: Purine metabolism - Anoxybacillus flavithermus
KEGG pathway afl00230
Class: Metabolism > Nucleotide metabolism

Modules complete in this genome:
De novo purine biosynthesis, PRPP + glutamine => IMP (M00048)
Adenine ribonucleotide biosynthesis, IMP => ADP,ATP (M00049)
Guanine ribonucleotide biosynthesis, IMP => GDP,GTP (M00050)
Deoxyribonucleotide biosynthesis, ADP/GDP/CDP/UDP => dATP/dGTP/dCTP/dUTP (M00053)
PRPP biosynthesis, ribose-5P => PRPP (M00005)
